NAD(+) biosynthesis in Mycolicibacterium alvei

Class: Cofactor biosynthesis. Proteins placed by automatic annotation (unreviewed entries).

Sub-pathway: iminoaspartate from L-aspartate (oxidase route)
Step 1 of 1: L-aspartate oxidase (EC 1.4.3.16). Genes: nadB (MALV_09420, A0A6N4UQ93)
  L-aspartate + O2 = iminosuccinate + H2O2 [RHEA:25876]

Sub-pathway: nicotinate D-ribonucleotide from nicotinate
Step 1 of 1: nicotinate phosphoribosyltransferase (EC 6.3.4.21). Genes: pncB (MALV_51330, A0A6N4V066)
  5-phospho-alpha-D-ribose 1-diphosphate + nicotinate + ATP + H2O = nicotinate beta-D-ribonucleotide + ADP + phosphate + diphosphate [RHEA:36163]

Sub-pathway: nicotinate D-ribonucleotide from quinolinate
Step 1 of 1: nicotinate-nucleotide diphosphorylase (carboxylating) (EC 2.4.2.19). Genes: nadC (MALV_09410, A0A6N4UL13)
  nicotinate beta-D-ribonucleotide + CO2 + diphosphate = quinolinate + 5-phospho-alpha-D-ribose 1-diphosphate + 2 H(+) [RHEA:12733]

Sub-pathway: deamido-NAD(+) from nicotinate D-ribonucleotide
Step 1 of 1: nicotinate-nucleotide adenylyltransferase (EC 2.7.7.18). Genes: nadD (MALV_00380, A0A6N4UM03)
  nicotinate beta-D-ribonucleotide + ATP + H(+) = deamido-NAD(+) + diphosphate [RHEA:22860]

Sub-pathway: NAD(+) from deamido-NAD(+) (L-Gln route)
Step 1 of 1: NAD(+) synthase (glutamine-hydrolyzing) (EC 6.3.5.1). Genes: nadE (MALV_00320, A0A6N4UMR0)
  deamido-NAD(+) + L-glutamine + ATP + H2O = L-glutamate + AMP + diphosphate + NAD(+) + H(+) [RHEA:24384]

Not placed at a step:
Other members. Genes: nadA (MALV_09430, A0A6N4UN55)
